Aminoacyl-tRNA biosynthesis - Campylobacter concisus 13826
KEGG pathway cco00970
Organism: Campylobacter concisus 13826 (Prokaryotes > Bacteria > Campylobacterota > Campylobacter)
Genes are placed on KEGG's reference pathway by orthology. The organism may not use every step.
Class: Genetic Information Processing > Translation

## Reactions
  L-Tyrosine => L-Tyrosyl-tRNA(Tyr). ATP + L-Tyrosine + tRNA(Tyr) <=> AMP + Diphosphate + L-Tyrosyl-tRNA(Tyr) (R02918, EC 6.1.1.1). Catalysed by tyrosyl-tRNA synthetase: tyrS (CCC13826_0499).
  L-Alanine => L-Alanyl-tRNA. ATP + L-Alanine + tRNA(Ala) <=> AMP + Diphosphate + L-Alanyl-tRNA (R03038, EC 6.1.1.7). Catalysed by alanyl-tRNA synthetase: alaS (CCC13826_0051).
  L-Arginine => L-Arginyl-tRNA(Arg). ATP + L-Arginine + tRNA(Arg) <=> AMP + Diphosphate + L-Arginyl-tRNA(Arg) (R03646, EC 6.1.1.19). Catalysed by arginyl-tRNA synthetase: argS (CCC13826_0543).
  L-Asparaginyl-tRNA(Asn) => L-Aspartyl-tRNA(Asn). L-Asparaginyl-tRNA(Asn) + L-Glutamate + Orthophosphate + ADP <=> L-Aspartyl-tRNA(Asn) + L-Glutamine + ATP + H2O (R04212, EC 6.3.5.6). Catalysed by aspartyl-tRNA(Asn)/glutamyl-tRNA(Gln) amidotransferase subunit A: gatA (CCC13826_0277); aspartyl-tRNA(Asn)/glutamyl-tRNA(Gln) amidotransferase subunit B: gatB (CCC13826_0156); aspartyl-tRNA(Asn)/glutamyl-tRNA(Gln) amidotransferase subunit C: gatC (CCC13826_0221).
  L-Cysteine => L-Cysteinyl-tRNA(Cys). ATP + L-Cysteine + tRNA(Cys) <=> AMP + Diphosphate + L-Cysteinyl-tRNA(Cys) (R03650, EC 6.1.1.16). Catalysed by cysteinyl-tRNA synthetase: cysS (CCC13826_0116).
  L-Glutamate => L-Glutamyl-tRNA(Gln). ATP + L-Glutamate + tRNA(Gln) <=> AMP + Diphosphate + L-Glutamyl-tRNA(Gln) (R03651, EC 6.1.1.24). Catalysed by nondiscriminating glutamyl-tRNA synthetase: gltX1 (CCC13826_1548).
  Glutaminyl-tRNA => L-Glutamyl-tRNA(Gln). Glutaminyl-tRNA + L-Glutamate + Orthophosphate + ADP <=> L-Glutamyl-tRNA(Gln) + L-Glutamine + ATP + H2O (R03905, EC 6.3.5.7). Catalysed by aspartyl-tRNA(Asn)/glutamyl-tRNA(Gln) amidotransferase subunit A: gatA; aspartyl-tRNA(Asn)/glutamyl-tRNA(Gln) amidotransferase subunit B: gatB; aspartyl-tRNA(Asn)/glutamyl-tRNA(Gln) amidotransferase subunit C: gatC.
  Glycine => Glycyl-tRNA(Gly). ATP + Glycine + tRNA(Gly) <=> AMP + Diphosphate + Glycyl-tRNA(Gly) (R03654, EC 6.1.1.14). Catalysed by glycyl-tRNA synthetase alpha chain: glyQ (CCC13826_1439); glycyl-tRNA synthetase beta chain: glyS (CCC13826_0043).
  L-Histidine => L-Histidyl-tRNA(His). ATP + L-Histidine + tRNA(His) <=> AMP + Diphosphate + L-Histidyl-tRNA(His) (R03655, EC 6.1.1.21). Catalysed by histidyl-tRNA synthetase: hisS (CCC13826_1272), hisZ (CCC13826_2132).
  L-Isoleucine => L-Isoleucyl-tRNA(Ile). ATP + L-Isoleucine + tRNA(Ile) <=> AMP + Diphosphate + L-Isoleucyl-tRNA(Ile) (R03656, EC 6.1.1.5). Catalysed by isoleucyl-tRNA synthetase: ileS (CCC13826_0278).
  L-Leucine => L-Leucyl-tRNA. ATP + L-Leucine + tRNA(Leu) <=> AMP + Diphosphate + L-Leucyl-tRNA (R03657, EC 6.1.1.4). Catalysed by leucyl-tRNA synthetase: leuS (CCC13826_0074).
  L-Lysine => L-Lysyl-tRNA. ATP + L-Lysine + tRNA(Lys) <=> AMP + Diphosphate + L-Lysyl-tRNA (R03658, EC 6.1.1.6). Catalysed by lysyl-tRNA synthetase, class II: lysS (CCC13826_0225).
  L-Methionine => L-Methionyl-tRNA. ATP + L-Methionine + tRNA(Met) <=> AMP + Diphosphate + L-Methionyl-tRNA (R03659, EC 6.1.1.10). Catalysed by methionyl-tRNA synthetase: metS (CCC13826_1542).
  L-Methionyl-tRNA + 10-Formyltetrahydrofolate <=> Tetrahydrofolate + N-Formylmethionyl-tRNA (R03940, EC 2.1.2.9). Catalysed by methionyl-tRNA formyltransferase: fmt (CCC13826_0347).
  L-Phenylalanine => L-Phenylalanyl-tRNA(Phe). ATP + L-Phenylalanine + tRNA(Phe) <=> AMP + Diphosphate + L-Phenylalanyl-tRNA(Phe) (R03660, EC 6.1.1.20). Catalysed by phenylalanyl-tRNA synthetase alpha chain: pheS (CCC13826_1563); phenylalanyl-tRNA synthetase beta chain: pheT (CCC13826_1564).
  L-Proline => L-Prolyl-tRNA(Pro). ATP + L-Proline + tRNA(Pro) <=> AMP + Diphosphate + L-Prolyl-tRNA(Pro) (R03661, EC 6.1.1.15). Catalysed by prolyl-tRNA synthetase: proS (CCC13826_1050).
  L-Serine => L-Seryl-tRNA(Ser). ATP + L-Serine + tRNA(Ser) <=> AMP + Diphosphate + L-Seryl-tRNA(Ser) (R03662, EC 6.1.1.11). Catalysed by seryl-tRNA synthetase: serS (CCC13826_0773).
  L-Threonine => L-Threonyl-tRNA(Thr). ATP + L-Threonine + tRNA(Thr) <=> AMP + Diphosphate + L-Threonyl-tRNA(Thr) (R03663, EC 6.1.1.3). Catalysed by threonyl-tRNA synthetase: thrS (CCC13826_1819).
  L-Tryptophan => L-Tryptophanyl-tRNA(Trp). ATP + L-Tryptophan + tRNA(Trp) <=> AMP + Diphosphate + L-Tryptophanyl-tRNA(Trp) (R03664, EC 6.1.1.2). Catalysed by tryptophanyl-tRNA synthetase: trpS (CCC13826_0775).
  L-Valine => L-Valyl-tRNA(Val). ATP + L-Valine + tRNA(Val) <=> AMP + Diphosphate + L-Valyl-tRNA(Val) (R03665, EC 6.1.1.9). Catalysed by valyl-tRNA synthetase: valS (CCC13826_1252).
  L-Aspartate => L-Aspartyl-tRNA(Asp). tRNA(Asp) + L-Aspartate + ATP <=> L-Aspartyl-tRNA(Asp) + Diphosphate + AMP (R05577, EC 6.1.1.12). Catalysed by aspartyl-tRNA synthetase: aspS (CCC13826_1981).
  L-Glutamate => L-Glutamyl-tRNA(Glu). tRNA(Glu) + L-Glutamate + ATP <=> L-Glutamyl-tRNA(Glu) + Diphosphate + AMP (R05578, EC 6.1.1.17, 6.1.1.24). Catalysed by glutamyl-tRNA synthetase: gltX2 (CCC13826_0242); nondiscriminating glutamyl-tRNA synthetase: gltX1.
  L-Serine => L-Seryl-tRNA(Sec). ATP + L-Serine + tRNA(Sec) <=> AMP + Diphosphate + L-Seryl-tRNA(Sec) (R08218, EC 6.1.1.11). Catalysed by seryl-tRNA synthetase: serS.
  L-Seryl-tRNA(Sec) => L-Selenocysteinyl-tRNA(Sec). L-Seryl-tRNA(Sec) + Selenophosphoric acid <=> L-Selenocysteinyl-tRNA(Sec) + Orthophosphate (R08219, EC 2.9.1.1). Catalysed by L-seryl-tRNA(Ser) seleniumtransferase: selA (CCC13826_0755).

## Other genes on the map
  CCC13826_2332: tRNA-Ala [K14218]
  CCC13826_2238: tRNA-Ala [K14218]
  CCC13826_2321: tRNA-Ala [K14218]
  CCC13826_2257: tRNA-Ala [K14218]
  CCC13826_2213: tRNA-Arg [K14219]
  CCC13826_2212: tRNA-Arg [K14219]
  CCC13826_2240: tRNA-Arg [K14219]
  CCC13826_2235: tRNA-Arg [K14219]
  CCC13826_2267: tRNA-Asn [K14220]
  CCC13826_2219: tRNA-Asp [K14221]
  CCC13826_2259: tRNA-Asp [K14221]
  CCC13826_2329: tRNA-Cys [K14222]
  CCC13826_2251: tRNA-Gln [K14223]
  CCC13826_2217: tRNA-Glu [K14224]
  CCC13826_2261: tRNA-Glu [K14224]
  CCC13826_2221: tRNA-Glu [K14224]
  CCC13826_2209: tRNA-Glu [K14224]
  CCC13826_2232: tRNA-Gly [K14225]
  CCC13826_2253: tRNA-Gly [K14225]
  CCC13826_2331: tRNA-Gly [K14225]
  CCC13826_2211: tRNA-His [K14226]
  CCC13826_2237: tRNA-Ile [K14227]
  CCC13826_2258: tRNA-Ile [K14227]
  CCC13826_2322: tRNA-Ile [K14227]
  CCC13826_2214: tRNA-Leu [K14228]
  CCC13826_2245: tRNA-Leu [K14228]
  CCC13826_2330: tRNA-Leu [K14228]
  CCC13826_2227: tRNA-Leu [K14228]
  CCC13826_2216: tRNA-Lys [K14229]
  CCC13826_2262: tRNA-Lys [K14229]
  CCC13826_2220: tRNA-Lys [K14229]
  CCC13826_2250: tRNA-Met [K14230]
  CCC13826_2266: tRNA-Met [K14230]
  CCC13826_2225: tRNA-Met [K14230]
  CCC13826_2270: tRNA-Phe [K14231]
  CCC13826_2210: tRNA-Pro [K14232]
  CCC13826_2271: tRNA-Ser [K14233]
  CCC13826_2323: tRNA-Ser [K14233]
  CCC13826_2328: tRNA-Ser [K14233]
  CCC13826_2230: tRNA-Thr [K14234]
  CCC13826_2233: tRNA-Thr [K14234]
  CCC13826_2234: tRNA-Trp [K14235]
  CCC13826_2231: tRNA-Tyr [K14236]
  CCC13826_2218: tRNA-Val [K14237]
  CCC13826_2260: tRNA-Val [K14237]
  CCC13826_2208: tRNA-Val [K14237]
